Phenylalanine metabolism - Homoserinimonas hongtaonis
KEGG pathway salc00360
Organism: Homoserinimonas hongtaonis (Prokaryotes > Bacteria > Actinomycetota > Homoserinimonas)
Genes are placed on KEGG's reference pathway by orthology. The organism may not use every step.
Class: Metabolism > Amino acid metabolism

## Trans-cinnamate degradation, trans-cinnamate => acetyl-CoA (module M00545, partly present)
Step 1: trans-Cinnamate => cis-3-(3-Carboxyethenyl)-3,5-cyclohexadiene-1,2-diol. trans-Cinnamate + Oxygen + NADH + H+ <=> cis-3-(3-Carboxyethenyl)-3,5-cyclohexadiene-1,2-diol + NAD+ (R06783, EC 1.14.12.19). Catalysed by 3-phenylpropionate/trans-cinnamate dioxygenase ferredoxin reductase component: C2138_01705; 3-phenylpropionate/trans-cinnamate dioxygenase ferredoxin component: C2138_06425.
Step 2: cis-3-(3-Carboxyethenyl)-3,5-cyclohexadiene-1,2-diol => trans-2,3-Dihydroxycinnamate. Reaction R06785. No gene is listed for this step.
Step 3: From the substrate of step 1: trans-Cinnamate => trans-3-Hydroxycinnamate. Reaction R06781. No gene is listed for this step.
Step 4: trans-3-Hydroxycinnamate => trans-2,3-Dihydroxycinnamate. Reaction R06787. No gene is listed for this step.
Step 5: trans-2,3-Dihydroxycinnamate => 2-Hydroxy-6-ketononatrienedioate. trans-2,3-Dihydroxycinnamate + Oxygen <=> 2-Hydroxy-6-ketononatrienedioate (R06788, EC 1.13.11.16). Catalysed by 2,3-dihydroxyphenylpropionate 1,2-dioxygenase: C2138_12155.
Step 6: 2-Hydroxy-6-ketononatrienedioate => 2-Hydroxy-2,4-pentadienoate. 2-Hydroxy-6-ketononatrienedioate + H2O <=> 2-Hydroxy-2,4-pentadienoate + Fumarate (R06789, EC 3.7.1.14). Catalysed by 2-hydroxy-6-oxonona-2,4-dienedioate hydrolase: C2138_12160, C2138_12250.
Step 7: 2-Hydroxy-2,4-pentadienoate => 4-Hydroxy-2-oxopentanoate. 2-Hydroxy-2,4-pentadienoate + H2O <=> 4-Hydroxy-2-oxopentanoate (R02601, EC 4.2.1.80). Catalysed by 2-keto-4-pentenoate hydratase: C2138_13085.
Step 8: 4-Hydroxy-2-oxopentanoate => Acetaldehyde. Acetaldehyde + Pyruvate <=> 4-Hydroxy-2-oxopentanoate (R00750, EC 4.1.3.39). Catalysed by 4-hydroxy 2-oxovalerate aldolase: dmpG (C2138_13080).
Step 9: Acetaldehyde <=> Acetyl-CoA. Acetaldehyde + CoA + NAD+ <=> Acetyl-CoA + NADH + H+ (R00228, EC 1.2.1.10). Catalysed by acetaldehyde dehydrogenase: C2138_13075.

## Further reactions
* 2-(1,2-Epoxy-1,2-dihydrophenyl)acetyl-CoA <=> 2-Oxepin-2(3H)-ylideneacetyl-CoA (R09837, EC 5.3.3.18). Catalysed by 2-(1,2-epoxy-1,2-dihydrophenyl)acetyl-CoA isomerase: C2138_07885.
* 3-Oxo-5,6-dehydrosuberyl-CoA => 5-Carboxy-2-pentenoyl-CoA. 3-Oxo-5,6-dehydrosuberyl-CoA + CoA <=> 5-Carboxy-2-pentenoyl-CoA + Acetyl-CoA (R09839, EC 2.3.1.223). Catalysed by 2-(1,2-epoxy-1,2-dihydrophenyl)acetyl-CoA isomerase: C2138_07885.
* (3S)-3-Hydroxyadipyl-CoA => 3-Oxoadipyl-CoA. (3S)-3-Hydroxyadipyl-CoA + NAD+ <=> 3-Oxoadipyl-CoA + NADH + H+ (R06941, EC 1.1.1.157). Catalysed by 3-hydroxybutyryl-CoA dehydrogenase: C2138_08210.
* 3-(2,3-Dihydroxyphenyl)propanoate => 2-Hydroxy-6-oxonona-2,4-diene-1,9-dioate. 3-(2,3-Dihydroxyphenyl)propanoate + Oxygen <=> 2-Hydroxy-6-oxonona-2,4-diene-1,9-dioate (R04376, EC 1.13.11.16). Catalysed by 2,3-dihydroxyphenylpropionate 1,2-dioxygenase: C2138_12155.
* 2-Hydroxy-6-oxonona-2,4-diene-1,9-dioate => Succinate + 2-Hydroxy-2,4-pentadienoate. 2-Hydroxy-2,4-pentadienoate + Succinate <=> 2-Hydroxy-6-oxonona-2,4-diene-1,9-dioate + H2O (R02603, EC 3.7.1.14). Catalysed by 2-hydroxy-6-oxonona-2,4-dienedioate hydrolase: C2138_12160, C2138_12250.
* Phenylpropanoate => cis-3-(Carboxy-ethyl)-3,5-cyclo-hexadiene-1,2-diol. Phenylpropanoate + Oxygen + NADH + H+ <=> cis-3-(Carboxy-ethyl)-3,5-cyclo-hexadiene-1,2-diol + NAD+ (R06782, EC 1.14.12.19). Catalysed by 3-phenylpropionate/trans-cinnamate dioxygenase ferredoxin reductase component: C2138_01705; 3-phenylpropionate/trans-cinnamate dioxygenase ferredoxin component: C2138_06425.
* Phenylpyruvate <=> L-Phenylalanine. L-Phenylalanine + 2-Oxoglutarate <=> Phenylpyruvate + L-Glutamate (R00694, EC 2.6.1.1, 2.6.1.9). Catalysed by aspartate aminotransferase: C2138_10715; histidinol-phosphate aminotransferase: C2138_04580, C2138_13405.
* 2-Phenylacetamide => Phenylacetic acid. 2-Phenylacetamide + H2O <=> Phenylacetic acid + Ammonia (R02540, EC 3.5.1.4). Catalysed by amidase: C2138_03865.
* Phenethylamine <=> Phenylacetaldehyde. Phenethylamine + Oxygen + H2O <=> Phenylacetaldehyde + Ammonia + Hydrogen peroxide (R02613, EC 1.4.3.21). Catalysed by primary-amine oxidase: C2138_02765.
